A KEGG organism pathway
Organism: Microbacterium hominis (Prokaryotes > Bacteria > Actinomycetota > Microbacterium)
Genes are placed on KEGG's reference pathway by orthology. The organism may not use every step.
Only part of this genome's gene assignments is listed here.

## Reaction sequence 1 (genes listed for only part of it)
1. GMP => Guanosine. GMP + H2O <=> Guanosine + Orthophosphate (R01227, EC 3.1.3.5). Catalysed by 5'-nucleotidase: CXR34_02050.
2. Guanosine <=> Guanine. Guanosine + Orthophosphate <=> Guanine + alpha-D-Ribose 1-phosphate (R02147, EC 2.4.2.1). Catalysed by purine-nucleoside phosphorylase: CXR34_01580.
3. Guanine => Xanthine. Reaction R01676.
4. Xanthine => Urate. Reaction R02103 or R02107.

## Further reactions
* 5'-Phosphoribosyl-N-formylglycinamide => 2-(Formamido)-N1-(5'-phosphoribosyl)acetamidine. ATP + 5'-Phosphoribosyl-N-formylglycinamide + L-Glutamine + H2O <=> ADP + Orthophosphate + 2-(Formamido)-N1-(5'-phosphoribosyl)acetamidine + L-Glutamate (R04463, EC 6.3.5.3). Catalysed by phosphoribosylformylglycinamidine synthase subunit PurL: CXR34_16705.
* Aminoimidazole ribotide => 5-Carboxyamino-1-(5-phospho-D-ribosyl)imidazole. ATP + Aminoimidazole ribotide + HCO3- <=> ADP + Orthophosphate + 5-Carboxyamino-1-(5-phospho-D-ribosyl)imidazole (R07404, EC 6.3.4.18). Catalysed by 5-(carboxyamino)imidazole ribonucleotide synthase: CXR34_13885.
* 5-Carboxyamino-1-(5-phospho-D-ribosyl)imidazole <=> 1-(5-Phospho-D-ribosyl)-5-amino-4-imidazolecarboxylate (R07405, EC 5.4.99.18). Catalysed by 5-(carboxyamino)imidazole ribonucleotide mutase: purE (CXR34_13880).
* 1-(5'-Phosphoribosyl)-5-amino-4-imidazolecarboxamide => 1-(5'-Phosphoribosyl)-5-formamido-4-imidazolecarboxamide. 10-Formyltetrahydrofolate + 1-(5'-Phosphoribosyl)-5-amino-4-imidazolecarboxamide <=> Tetrahydrofolate + 1-(5'-Phosphoribosyl)-5-formamido-4-imidazolecarboxamide (R04560, EC 2.1.2.3). Catalysed by phosphoribosylaminoimidazolecarboxamide formyltransferase / IMP cyclohydrolase: purH (CXR34_14580).
* 1-(5'-Phosphoribosyl)-5-formamido-4-imidazolecarboxamide <=> IMP. IMP + H2O <=> 1-(5'-Phosphoribosyl)-5-formamido-4-imidazolecarboxamide (R01127, EC 3.5.4.10). Catalysed by phosphoribosylaminoimidazolecarboxamide formyltransferase / IMP cyclohydrolase: purH.
* IMP => Inosine. IMP + H2O <=> Inosine + Orthophosphate (R01126, EC 3.1.3.5). Catalysed by 5'-nucleotidase: CXR34_02050.
* AMP => Adenosine. AMP + H2O <=> Adenosine + Orthophosphate (R00183, EC 3.1.3.5). Catalysed by 5'-nucleotidase: CXR34_02050.
* Inosine <=> Hypoxanthine. Inosine + Orthophosphate <=> Hypoxanthine + alpha-D-Ribose 1-phosphate (R01863, EC 2.4.2.1). Catalysed by purine-nucleoside phosphorylase: CXR34_01580.
* 5-Hydroxyisourate => 5-Hydroxy-2-oxo-4-ureido-2,5-dihydro-1H-imidazole-5-carboxylate. 5-Hydroxyisourate + H2O <=> 5-Hydroxy-2-oxo-4-ureido-2,5-dihydro-1H-imidazole-5-carboxylate (R06601, EC 3.5.2.17). Catalysed by 5-hydroxyisourate hydrolase: uraH (CXR34_01270).
* 5-Hydroxy-2-oxo-4-ureido-2,5-dihydro-1H-imidazole-5-carboxylate => (S)-Allantoin. 5-Hydroxy-2-oxo-4-ureido-2,5-dihydro-1H-imidazole-5-carboxylate <=> (S)-Allantoin + CO2 (R06604, EC 4.1.1.97). Catalysed by 2-oxo-4-hydroxy-4-carboxy-5-ureidoimidazoline decarboxylase: uraD (CXR34_01275).
* (S)-Allantoin <=> Allantoate. (S)-Allantoin + H2O <=> Allantoate (R02425, EC 3.5.2.5). Catalysed by allantoinase: allB (CXR34_01285).
* IMP => Xanthosine 5'-phosphate. IMP + NAD+ + H2O <=> Xanthosine 5'-phosphate + NADH + H+ (R01130, EC 1.1.1.205). Catalysed by IMP dehydrogenase: CXR34_14760.
* Adenine => Hypoxanthine. Adenine + H2O <=> Hypoxanthine + Ammonia (R01244, EC 3.5.4.2). Catalysed by adenine deaminase: add (CXR34_01360).
* Hypoxanthine => IMP. IMP + Diphosphate <=> Hypoxanthine + 5-Phospho-alpha-D-ribose 1-diphosphate (R01132, EC 2.4.2.8). Catalysed by hypoxanthine phosphoribosyltransferase: hpt (CXR34_16070).
* Adenine <=> Deoxyadenosine. Deoxyadenosine + Orthophosphate <=> Adenine + 2-Deoxy-D-ribose 1-phosphate (R02557, EC 2.4.2.1). Catalysed by purine-nucleoside phosphorylase: CXR34_01580.
* dAMP <=> Deoxyadenosine. dAMP + H2O <=> Deoxyadenosine + Orthophosphate (R02088, EC 3.1.3.5). Catalysed by 5'-nucleotidase: CXR34_02050.
* Deoxyinosine <=> Hypoxanthine. Deoxyinosine + Orthophosphate <=> Hypoxanthine + 2-Deoxy-D-ribose 1-phosphate (R02748, EC 2.4.2.1). Catalysed by purine-nucleoside phosphorylase: CXR34_01580.
* Adenosine <=> Adenine. Adenosine + Orthophosphate <=> Adenine + alpha-D-Ribose 1-phosphate (R01561, EC 2.4.2.1). Catalysed by purine-nucleoside phosphorylase: CXR34_01580.
* Xanthine => Xanthosine 5'-phosphate. Xanthosine 5'-phosphate + Diphosphate <=> Xanthine + 5-Phospho-alpha-D-ribose 1-diphosphate (R02142, EC 2.4.2.8). Catalysed by hypoxanthine phosphoribosyltransferase: hpt.
* Xanthosine 5'-phosphate => Xanthosine. Xanthosine 5'-phosphate + H2O <=> Xanthosine + Orthophosphate (R02719, EC 3.1.3.5). Catalysed by 5'-nucleotidase: CXR34_02050.
* Xanthosine <=> Xanthine. Xanthosine + Orthophosphate <=> Xanthine + alpha-D-Ribose 1-phosphate (R02297, EC 2.4.2.1). Catalysed by purine-nucleoside phosphorylase: CXR34_01580.
* (S)-Allantoin <=> (R)(-)-Allantoin (R03925, EC 5.1.99.3). Catalysed by allantoin racemase: CXR34_03765.
* ADP => dADP. dADP + Thioredoxin disulfide + H2O <=> Thioredoxin + ADP (R02017, EC 1.17.4.1). Catalysed by ribonucleoside-diphosphate reductase beta chain: nrdF (CXR34_06565).
* 3',5'-Cyclic AMP => AMP. 3',5'-Cyclic AMP + H2O <=> AMP (R00191, EC 3.1.4.53). Catalysed by 3',5'-cyclic-AMP phosphodiesterase: CXR34_06775.
* Guanine => GMP. GMP + Diphosphate <=> Guanine + 5-Phospho-alpha-D-ribose 1-diphosphate (R01229, EC 2.4.2.8). Catalysed by hypoxanthine phosphoribosyltransferase: hpt.
* GDP => dGDP. dGDP + Thioredoxin disulfide + H2O <=> GDP + Thioredoxin (R02019, EC 1.17.4.1). Catalysed by ribonucleoside-diphosphate reductase beta chain: nrdF.
* dGTP => dGMP. dGTP + H2O <=> dGMP + Diphosphate (R01855, EC 3.6.1.-). Catalysed by XTP/dITP diphosphohydrolase: rdgB (CXR34_07715).
* dGMP <=> Deoxyguanosine. dGMP + H2O <=> Deoxyguanosine + Orthophosphate (R01968, EC 3.1.3.5). Catalysed by 5'-nucleotidase: CXR34_02050.
* Deoxyguanosine <=> Guanine. Deoxyguanosine + Orthophosphate <=> Guanine + 2-Deoxy-D-ribose 1-phosphate (R01969, EC 2.4.2.1). Catalysed by purine-nucleoside phosphorylase: CXR34_01580.
* GTP => Guanosine 3'-diphosphate 5'-triphosphate. ATP + GTP <=> AMP + Guanosine 3'-diphosphate 5'-triphosphate (R00429, EC 2.7.6.5). Catalysed by GTP diphosphokinase / guanosine-3',5'-bis(diphosphate) 3'-diphosphatase: CXR34_10775.
* Guanosine 3',5'-bis(diphosphate) <=> GDP. Guanosine 3',5'-bis(diphosphate) + H2O <=> GDP + Diphosphate (R00336, EC 3.1.7.2). Catalysed by GTP diphosphokinase / guanosine-3',5'-bis(diphosphate) 3'-diphosphatase: CXR34_10775.
* ITP => IMP. ITP + H2O <=> IMP + Diphosphate (R00720, EC 3.6.1.66). Catalysed by XTP/dITP diphosphohydrolase: rdgB.
* alpha-D-Ribose 1-phosphate <=> D-Ribose 5-phosphate (R01057, EC 5.4.2.2). Catalysed by phosphoglucomutase: CXR34_03100.
* XTP => Xanthosine 5'-phosphate. XTP + H2O <=> Xanthosine 5'-phosphate + Diphosphate (R02720, EC 3.6.1.66). Catalysed by XTP/dITP diphosphohydrolase: rdgB.
* dITP => 2'-Deoxyinosine 5'-phosphate. dITP + H2O <=> 2'-Deoxyinosine 5'-phosphate + Diphosphate (R03531, EC 3.6.1.66). Catalysed by XTP/dITP diphosphohydrolase: rdgB.

This pathway is Purine metabolism - Microbacterium hominis.
KEGG pathway mhos00230
Class: Metabolism > Nucleotide metabolism

## Modules complete in this genome
* De novo purine biosynthesis, PRPP + glutamine => IMP (M00048)
